Phosphotransferase system (PTS) - Gymnodinialimonas sp. 57CJ19
KEGG pathway gyj02060
Organism: Gymnodinialimonas sp. 57CJ19 (Prokaryotes > Bacteria > Alphaproteobacteria > Gymnodinialimonas)
Genes are placed on KEGG's reference pathway by orthology. The organism may not use every step.
Class: Environmental Information Processing > Membrane transport

Interactions and regulation (reference wiring, genes placed by orthology)
  AADW23_05365 [ptsH] activates AADW23_05360 [manXa] by phosphorylation.
  AADW23_05360 [manXa] is linked to D-Mannose 6-phosphate (relation type not given).
  D-Mannose is linked to AADW23_05360 [manXa] (relation type not given).
  Nitrogen is linked to AADW23_03740 [ptsN] (relation type not given).

Genes
  AADW23_05365: HPr family phosphocarrier protein [K02784]
  AADW23_05360: PTS fructose transporter subunit IIA [K02793; EC 2.7.1.191]
  ptsP (AADW23_09425): (GenBank) phosphoenolpyruvate--protein phosphotransferase [K08484; EC 2.7.3.9]
  AADW23_03740: PTS sugar transporter subunit IIA [K02806; EC 2.7.1.-]
